Organism: Penicillium rubens Wisconsin 54-1255. Proteins placed by automatic annotation (unreviewed entries).

Member: succinate-semialdehyde dehydrogenase (NAD(+)) (EC 1.2.1.24); succinate-semialdehyde dehydrogenase [NAD(P)(+)] (EC 1.2.1.16); succinate-semialdehyde dehydrogenase (NADP(+)) (EC 1.2.1.79). Genes: Pc13g07790 (B6H474)
  succinate semialdehyde + NAD(+) + H2O = succinate + NADH + 2 H(+) [RHEA:13217]
  succinate semialdehyde + NADP(+) + H2O = succinate + NADPH + 2 H(+) [RHEA:13213]

Pathway: 4-aminobutanoate degradation (amino-acid degradation) in Penicillium rubens Wisconsin 54-1255.
